tRNA modification in Streptomyces coelicolor A3 2 CFB NBC 0001

Genome GCF_008931305.1 (Actinomycetota); 29 of 67 orthologous groups present.

- DusA, tRNA-dihydrouridine synthase (COG0042; EC 1.3.1.91): FQ762_RS12785 (WP_011028387.1, 406 aa)
- MiaA, tRNA A37 N6-isopentenylltransferase MiaA (COG0324; EC 2.5.1.75): FQ762_RS29970 (WP_011030456.1, 312 aa)
- MiaB, tRNA A37 methylthiotransferase MiaB (COG0621; EC 2.8.4.3): FQ762_RS29770 (WP_003973272.1, 493 aa), FQ762_RS29950 (WP_011030453.1, 505 aa)
- TsaB, tRNA A37 threonylcarbamoyladenosine modification protein TsaB (COG1214): FQ762_RS24585 (WP_011029839.1, 217 aa)
- TsaC, tRNA A37 threonylcarbamoyladenosine synthetase subunit TsaC/SUA5/YrdC (COG0009; EC 2.7.7.87): FQ762_RS27725 (WP_003973635.1, 215 aa), FQ762_RS37980 (WP_016328048.1, 206 aa)
- TsaD, tRNA A37 threonylcarbamoyltransferase TsaD (COG0533; EC 2.3.1.234): FQ762_RS24595 (WP_011029841.1, 374 aa)
- TsaE, tRNA A37 threonylcarbamoyladenosine biosynthesis protein TsaE (COG0802): FQ762_RS24570 (WP_030867617.1, 182 aa)
- Bud32, tRNA A37 threonylcarbamoyltransferase component Bud32 (COG3642): FQ762_RS11860 (WP_003976493.1, 223 aa)
- TrmB, tRNA G46 N7-methylase TrmB (COG0220; EC 2.1.1.33): FQ762_RS21265 (WP_003974862.1, 271 aa)
- TrmD, tRNA G37 N-methylase TrmD (COG0336; EC 2.1.1.228): FQ762_RS28945 (WP_003973399.1, 277 aa)
- MnmA, tRNA U34 2-thiouridine synthase MnmA/TrmU, contains the PP-loop ATPase domain (COG0482; EC 2.8.1.13): FQ762_RS28370 (WP_003973510.1, 376 aa)
- PcnB, tRNA nucleotidyltransferase/poly(A) polymerase (COG0617; EC 2.7.7.72): FQ762_RS20100 (WP_003975035.1, 483 aa)
- QueA, S-adenosylmethionine:tRNA-ribosyltransferase-isomerase (queuine synthetase) (COG0809; EC 2.4.99.17): FQ762_RS09200 (WP_011027987.1, 358 aa)
- QueD, 6-pyruvoyl-tetrahydropterin synthase (COG0720; EC 4.1.2.50): FQ762_RS34335 (WP_011031076.1, 132 aa)
- Gcd14, tRNA A58 N-methylase Trm61 (COG2519; EC 2.1.1.220): FQ762_RS08385 (WP_011027901.1, 300 aa)
- SpoU, tRNA G18 (ribose-2'-O)-methylase SpoU (COG0566; EC 2.1.1.34): FQ762_RS07885 (WP_003977273.1, 272 aa), FQ762_RS08110 (WP_011027873.1, 282 aa), FQ762_RS19765 (WP_011029261.1, 261 aa), FQ762_RS21930 (WP_011029524.1, 314 aa)
- TadA, tRNA(Arg) A34 adenosine deaminase TadA (COG0590; EC 3.5.4.33): FQ762_RS20830 (WP_003974924.1, 143 aa), FQ762_RS25720 (WP_003974003.1, 167 aa), FQ762_RS37470 (WP_003971886.1, 161 aa)
- RluF, tRNA(Tyr)-35 pseudouridylate synthase RluF (COG1187): FQ762_RS09000 (WP_011027963.1, 371 aa)
- TilS, tRNA(Ile)-lysidine synthase TilS/MesJ or tRNA-C32 2-thiocytidine synthase TtcA (COG0037; EC 6.3.4.19;EC 2.8.1.-): FQ762_RS17560 (WP_003975427.1, 352 aa)
- Trm4, tRNA-C34 or C48 C5-methylase Trm4/Trm9 (COG0144; EC:2.1.1.229;EC 2.1.1.-): FQ762_RS07440 (WP_003977354.1, 475 aa)
- TrmA, tRNA/tmRNA/rRNA uracil-C5-methylase, TrmA/RlmC/RlmD family (COG2265; EC 2.1.1.35;EC 2.1.1.189;EC 2.1.1.190): FQ762_RS30540 (WP_011030522.1, 458 aa)
- Dcm, tRNA-C38 C5-methylase DNMT2/TRDMT1 (COG0270; EC 2.1.1.204): FQ762_RS18185 (WP_254613693.1, 324 aa), FQ762_RS35330 (WP_011031229.1, 423 aa)
- CmoB, tRNA-U34 carboxymethyltransferase CmoB (COG0500; EC 2.5.1.-): FQ762_RS33505 (WP_011030956.1, 240 aa), FQ762_RS36755 (WP_003972025.1, 254 aa)
- CmoM, tRNA-U34 5-carboxymethoxyuridine methylase CmoM (COG2227; EC:2.1.1.-): FQ762_RS04990 (WP_011027504.1, 249 aa), FQ762_RS10165 (WP_011028084.1, 228 aa), FQ762_RS10715 (WP_030869367.1, 275 aa), FQ762_RS11080 (WP_011028174.1, 233 aa), FQ762_RS11100 (WP_037897775.1, 239 aa), FQ762_RS13605 (WP_011028485.1, 221 aa), FQ762_RS19290 (WP_011029204.1, 261 aa), FQ762_RS26335 (WP_011030052.1, 208 aa), FQ762_RS40265 (WP_011031927.1, 243 aa)
- TapT, tRNA-U47 aminocarboxypropyltransferase TapT (COG1187; EC:2.5.1.25): FQ762_RS09000 (WP_011027963.1, 371 aa)
- TrmO, tRNA (Thr-GGU) A37 N6-methylase (COG1720; EC 2.1.1.-): FQ762_RS35865 (WP_134111936.1, 165 aa)
- TrmR, tRNA 5-hydroxyU34 O-methylase TrmR/YrrM (COG4122; EC 2.1.1.-): FQ762_RS11820 (WP_003976501.1, 226 aa), FQ762_RS11955 (WP_003976466.1, 223 aa), FQ762_RS23175 (WP_161270162.1, 200 aa), FQ762_RS26605 (WP_161270547.1, 232 aa)
- TruA, tRNA-U38,U39,U40 pseudouridine synthase TruA (COG0101; EC 5.4.99.12): FQ762_RS24490 (WP_003974242.1, 284 aa)
- TruB, tRNA-U55 pseudouridine synthase TruB (COG0130; EC 5.4.99.25): FQ762_RS29525 (WP_011030403.1, 301 aa)
Not found in this genome: MiaE (COG4445), TcdA (COG1179), Pcc1 (COG2892), Trm11 (COG1041), MnmC (COG4121), MnmE (COG0486), MnmG (COG0445), QueC (COG0603), QueE (COG0602), QueFC (COG0780), QueG (COG1600), CCA1 (COG1746), Cgi121 (COG1617), Pus10 (COG1258), SEN2 (COG1676), SelU (COG2603), Tan1 (COG1818), Tgt (COG0343), Thg1 (COG4021), TiaS (COG1571), TmcA (COG1444), TmcAL (COG1323), Trl1 (COG5324), Trm5 (COG2520), Trm7 (COG0293), TrmFO (COG1206), TrmJ (COG0565), TrmK (COG2384), TrmL (COG0219), TrmN6 (COG4123), TrmY (COG1901), Trm1 (COG1867), Trm10 (COG2419), Trm14 (COG0116), TruD (COG0585), Tyw1 (COG0731), Tyw3 (COG1590),  (COG2117)
